# Glycine, serine and threonine metabolism - Acetoanaerobium noterae
KEGG pathway anot00260
Organism: Acetoanaerobium noterae (Prokaryotes > Bacteria > Clostridia > Acetoanaerobium)
The steps and any description are KEGG's general ones. This genome's genes are matched to them by orthology.
Only part of this genome's gene assignments is listed here.
Class: Metabolism > Amino acid metabolism

Threonine biosynthesis, aspartate => homoserine => threonine (module M00018, partly present)
(1) L-Aspartate => 4-Phospho-L-aspartate. ATP + L-Aspartate <=> ADP + 4-Phospho-L-aspartate (R00480, EC 2.7.2.4). Catalysed by aspartate kinase: yclM (ANDSL2_13810).
(2) 4-Phospho-L-aspartate => L-Aspartate 4-semialdehyde. L-Aspartate 4-semialdehyde + Orthophosphate + NADP+ <=> 4-Phospho-L-aspartate + NADPH + H+ (R02291, EC 1.2.1.11). Catalysed by aspartate-semialdehyde dehydrogenase: asd2 (ANDSL2_00170).
(3) L-Aspartate 4-semialdehyde <=> L-Homoserine. Reaction R01773 or R01775.
(4) L-Homoserine => O-Phospho-L-homoserine. ATP + L-Homoserine <=> ADP + O-Phospho-L-homoserine (R01771, EC 2.7.1.39). Catalysed by homoserine kinase: thrB (ANDSL2_23540).
(5) O-Phospho-L-homoserine => L-Threonine. Reaction R01466.

Glycine cleavage system (module M00621, partly present)
(1) Glycine + Lipoylprotein => [Protein]-S8-aminomethyldihydrolipoyllysine + CO2. Reaction R03425.
(2) [Protein]-S8-aminomethyldihydrolipoyllysine + Tetrahydrofolate <=> Dihydrolipoylprotein + 5,10-Methylenetetrahydrofolate + Ammonia (R04125, EC 2.1.2.10). Catalysed by glycine cleavage system T protein (aminomethyltransferase): gcvT (ANDSL2_03920).
(3) Dihydrolipoylprotein => Lipoylprotein. Dihydrolipoylprotein + NAD+ <=> Lipoylprotein + NADH + H+ (R03815, EC 1.8.1.4). Catalysed by dihydrolipoyl dehydrogenase: pdhD_1 (ANDSL2_03410), lpdA (ANDSL2_11610).
(4) From the substrate of step 2: Glycine + Tetrahydrofolate => Ammonia + 5,10-Methylenetetrahydrofolate. Glycine + Tetrahydrofolate + NAD+ <=> 5,10-Methylenetetrahydrofolate + Ammonia + CO2 + NADH + H+ (R01221, EC 1.4.1.27). Catalysed by dihydrolipoyl dehydrogenase: pdhD_1, lpdA; glycine cleavage system T protein (aminomethyltransferase): gcvT.

Further reactions
L-Serine => Pyruvate. L-Serine <=> Pyruvate + Ammonia (R00220, EC 4.3.1.19). Catalysed by threonine dehydratase: tdcB (ANDSL2_03610).
L-Threonine <=> Glycine. L-Threonine <=> Glycine + Acetaldehyde (R00751, EC 4.1.2.48). Catalysed by threonine aldolase: ltaA (ANDSL2_05680).
Glycine <=> L-Allothreonine. L-Allothreonine <=> Glycine + Acetaldehyde (R06171, EC 4.1.2.48). Catalysed by threonine aldolase: ltaA.
L-Threonine => 2-Oxobutanoate. L-Threonine <=> 2-Oxobutanoate + Ammonia (R00996, EC 4.3.1.19). Catalysed by threonine dehydratase: tdcB.
D-Serine <=> Pyruvate. D-Serine <=> Pyruvate + Ammonia (R00221, EC 4.3.1.18). Catalysed by D-serine dehydratase: dsdA (ANDSL2_05020).
